Organism: Oryza sativa Japonica Group
Source: MapMan bin assignment (MapMan store resource 541)

Genes assigned to this bin (1):
- LOC4328425 (4-hydroxyphenylpyruvate dioxygenase)

MapMan bin: Redox homeostasis > tocopherol biosynthesis > 4-hydroxyphenylpyruvate dioxygenase (HPPD)
Identifier: 10.6.2
Parent bin: Redox homeostasis > tocopherol biosynthesis
